One subsystem of Planktothrix_rubescens_NIVA-CYA_407_net_KBase_model (jackmeersman/ComputationalBiologyResearch), a genome-scale metabolic model of Planktothrix rubescens: 15 reactions and 23 genes.
The model file names no subsystems; reactions are grouped by the subsystem or pathway that their identifiers have in BiGG, VMH, KEGG or MetaCyc, so a group may be only a fragment of its pathway.

1. Tetrahydrobiopterin:NADP+ oxidoreductase, EC 1.1.1.153
   NADP + Tetrahydrobiopterin <-> NADPH + H+ + 6-Lactoyl-5,6,7,8-tetrahydropterin  (cytosol_0)
   Genes: ((kb|g.208432.CDS.2434)) or ((kb|g.208432.CDS.2434))

2. 6-Lactoyl-5,6,7,8-tetrahydropterin:NADP+ 2'-oxidoreductase, EC 1.1.1.153, 1.1.1.220
   NADP + 6-Lactoyl-5,6,7,8-tetrahydropterin <-> NADPH + H+ + 6-Pyruvoyltetrahydropterin  (cytosol_0)
   Genes: ((kb|g.208432.CDS.2434)) or ((kb|g.208432.CDS.2434))

3. 2 amino 4 hydroxy 6 erythro 1 2 3 trihydroxypropyl dihydropteridine triphosphate lyase, EC 4.2.3.12
   7,8-Dihydroneopterin 3'-triphosphate <-> Triphosphate + 6-Pyruvoyltetrahydropterin  (cytosol_0)
   Genes: kb|g.208432.CDS.1457

4. chorismate:L-glutamine aminotransferase, EC 2.6.1.85
   L-Glutamine + Chorismate <-> L-Glutamate + ADC  (cytosol_0)
   Genes: kb|g.208432.CDS.2075

5. 7,8-dihydropteroate:L-glutamate ligase (ADP-forming), EC 6.3.2.12, 6.3.2.17
   ATP + L-Glutamate + Dihydropteroate -> ADP + Phosphate + H+ + Dihydrofolate  (cytosol_0)
   Genes: (kb|g.208432.CDS.612) and (kb|g.208432.CDS.612)

6. Tetrahydrofolate:L-glutamate gamma-ligase (ADP-forming), EC 6.3.2.17
   ATP + L-Glutamate + Tetrahydrofolate -> ADP + Phosphate + H+ + THF-L-glutamate  (cytosol_0)
   Genes: (kb|g.208432.CDS.612) and (kb|g.208432.CDS.612)

7. GTP 8 9 hydrolase, EC 3.5.4.16
   H2O + GTP -> Formamidopyrimidine nucleoside triphosphate  (cytosol_0)
   Genes: kb|g.208432.CDS.2955 or kb|g.208432.CDS.893

8. formamidopyrimidine nucleoside triphosphate amidohydrolase, EC 3.5.4.16
   H2O + Formamidopyrimidine nucleoside triphosphate <-> Formate + H+ + 2,5-Diaminopyrimidine nucleoside triphosphate  (cytosol_0)
   Genes: kb|g.208432.CDS.2955 or kb|g.208432.CDS.893

9. 2 5 Diaminopyrimidine nucleoside triphosphate mutase, EC 3.5.4.16
   2,5-Diaminopyrimidine nucleoside triphosphate <-> 2,5-Diamino-6-(5'-triphosphoryl-3',4'-trihydroxy-2'-oxopentyl)- amino-4-oxopyrimidine  (cytosol_0)
   Genes: kb|g.208432.CDS.2955 or kb|g.208432.CDS.893

10. 2 Amino 4 hydroxy 6 erythro 1 2 3 trihydroxypropyl dihydropteridine triphosphate hydrolase, EC 3.5.4.16
   2,5-Diamino-6-(5'-triphosphoryl-3',4'-trihydroxy-2'-oxopentyl)- amino-4-oxopyrimidine -> H2O + 7,8-Dihydroneopterin 3'-triphosphate  (cytosol_0)
   Genes: kb|g.208432.CDS.2955 or kb|g.208432.CDS.893

11. 2 Amino 4 hydroxy 6 erythro 1 2 3 trihydroxypropyl dihydropteridine triphosphate phosphohydrolase alkaline optimum, EC 3.1.3.1
   3 H2O + 7,8-Dihydroneopterin 3'-triphosphate -> 3 Phosphate + 3 H+ + Dihydroneopterin  (cytosol_0)
   Genes: kb|g.208432.CDS.386 or kb|g.208432.CDS.4420 or kb|g.208432.CDS.2994 or kb|g.208432.CDS.3121 or kb|g.208432.CDS.3114 or kb|g.208432.CDS.3654 or kb|g.208432.CDS.4090 or kb|g.208432.CDS.1591 or kb|g.208432.CDS.2833 or kb|g.208432.CDS.5045 or kb|g.208432.CDS.4084 or kb|g.208432.CDS.4704 or kb|g.208432.CDS.701

12. 2 amino 4 hydroxy 6 D erythro 1 2 3 trihydroxypropyl 7 8 dihydropteridine glycolaldehyde lyase, EC 4.1.2.25
   Dihydroneopterin <-> Glycolaldehyde + 6-hydroxymethyl dihydropterin  (cytosol_0)
   Genes: kb|g.208432.CDS.4772

13. ATP 2 amino 4 hydroxy 6 hydroxymethyl 7 8 dihydropteridine 6 pyrophosphotransferase, EC 2.7.6.3
   ATP + 6-hydroxymethyl dihydropterin <-> AMP + H+ + 2-Amino-4-hydroxy-6-hydroxymethyl-7-8-dihydropteridinediphosphate  (cytosol_0)
   Genes: kb|g.208432.CDS.3298 or kb|g.208432.CDS.1243

14. 2 amino 4 hydroxy 6 hydroxymethyl 7 8 dihydropteridine diphosphate 4 aminobenzoate 2 amino 4 hydroxydihydropteridine 6 methenyltransferase, EC 2.5.1.15
   ABEE + 2-Amino-4-hydroxy-6-hydroxymethyl-7-8-dihydropteridinediphosphate -> PPi + H+ + Dihydropteroate  (cytosol_0)
   Genes: kb|g.208432.CDS.1982

15. 2 amino 4 hydroxy 6 hydroxymethyl 7 8 dihydropteridine 4 aminobenzoate 2 amino 4 hydroxydihydropteridine 6 methenyltransferase, EC 2.5.1.15
   ABEE + 6-hydroxymethyl dihydropterin <-> H2O + Dihydropteroate  (cytosol_0)
   Genes: kb|g.208432.CDS.1982

Genes: kb|g.208432.CDS.1982, kb|g.208432.CDS.4772, kb|g.208432.CDS.2955, kb|g.208432.CDS.893, kb|g.208432.CDS.2434, kb|g.208432.CDS.3298, kb|g.208432.CDS.1243, kb|g.208432.CDS.1457, kb|g.208432.CDS.386, kb|g.208432.CDS.4420, kb|g.208432.CDS.2994, kb|g.208432.CDS.3121, kb|g.208432.CDS.3114, kb|g.208432.CDS.3654, kb|g.208432.CDS.4090, kb|g.208432.CDS.1591, kb|g.208432.CDS.2833, kb|g.208432.CDS.5045, kb|g.208432.CDS.4084, kb|g.208432.CDS.4704, kb|g.208432.CDS.701, kb|g.208432.CDS.2075, kb|g.208432.CDS.612

Subsystem: Folate biosynthesis